# RNA biosynthesis > RNA polymerase II-dependent transcription > transcription initiation > TATA box-binding protein (TBP) regulation

Organism: Aquilegia oxysepala
Source: MapMan bin assignment (PLAZA 5.0)

RNA biosynthesis > RNA polymerase II-dependent transcription > transcription initiation > TATA box-binding protein (TBP) regulation > NC2 regulator heterodimer (4):
Aqoxy3G00433, Aqoxy2G00026_Aqoxy2G00027, Aqoxy3G03860, Aqoxy1G00059

RNA biosynthesis > RNA polymerase II-dependent transcription > transcription initiation > TATA box-binding protein (TBP) regulation > TBP-associated factor (MOT1) (1):
Aqoxy7G00075

Identifier: 15.3.3.6
Parent bin: RNA biosynthesis > RNA polymerase II-dependent transcription > transcription initiation
Child terms with annotated genes: RNA biosynthesis > RNA polymerase II-dependent transcription > transcription initiation > TATA box-binding protein (TBP) regulation > NC2 regulator heterodimer (4); RNA biosynthesis > RNA polymerase II-dependent transcription > transcription initiation > TATA box-binding protein (TBP) regulation > TBP-associated factor (MOT1) (1)
